RNA processing > RNA surveillance > mRNA deadenylation-dependent decay > mRNA decapping complex > regulatory component DCP5
Triticum dicoccoides, MapMan bin assignment (PLAZA 5.0)

Identifier: 16.4.2.2.3
Parent bin: RNA processing > RNA surveillance > mRNA deadenylation-dependent decay > mRNA decapping complex

Genes assigned to this bin (2):
- LOC119266598 (protein decapping 5-like)
- LOC119274262 (protein decapping 5-like)
